A KEGG organism pathway
Organism: Methylacidiphilum kamchatkense (Prokaryotes > Bacteria > Verrucomicrobiota > Methylacidiphilum)
Derived from the reference map by orthology, which does not show that the pathway is active here.

## Genes
tolC1 (kam1_1414): outer membrane protein [K12340]
kam1_1520: outer membrane protein [K12340]
kam1_1691: outer membrane protein TolC [K12340]
kam1_383: preprotein translocase SecF subunit/protein-export membrane protein SecD [K12257]
kam1_868: preprotein translocase subunit SecE [K03073]
kam1_1047: preprotein translocase subunit SecG [K03075]
kam1_817: protein translocase subunit secY/sec61 alpha [K03076]
yajC (kam1_381): preprotein translocase subunit YajC [K03210]
kam1_955: YidC/Oxa1 family membrane protein insertase [K03217]
kam1_1604: preprotein translocase subunit SecA [K03070; EC 7.4.2.8]
kam1_703: fused signal recognition particle receptor [K03110]
kam1_1266: signal recognition particle subunit FFH/SRP54 (srp54) [K03106; EC 3.6.5.4]
kam1_347: sec-independent protein translocase protein TatA [K03116]
kam1_909: sec-independent protein translocase protein TatC [K03118]

Name of this pathway: Bacterial secretion system - Methylacidiphilum kamchatkense
KEGG pathway mkc03070
Class: Environmental Information Processing > Membrane transport
